Target: Lrrc10
Organism: Mus musculus (translated from human by orthology)
Evidence: text mining, prediction, high-throughput screens or automatic expansion of pathway diagrams; not curated as such by hand
Identifier: Q8K3W2
Protein name: Leucine-rich repeat-containing protein 10

Text-mined or predicted regulation:
Mef2c induces transcription of Lrrc10 [ExTRI; PMID 21345312]
Nkx2-5 (Homeobox protein Nkx-2.5) induces transcription of Lrrc10 [ExTRI; PMID 23751912]
Transcription factors without a cited paper, each regulates transcription of Lrrc10: Ctcf, Egr1, Foxa1, Hnf4a [PAZAR, DoRothEA confidence D]